Protein biosynthesis > aminoacyl-tRNA synthetase activities > glutamyl-tRNA-dependent amidotransferase complex > component GatB
Amborella trichopoda, MapMan bin assignment (PLAZA 5.0)

Identifier: 17.2.8.2
Parent bin: Protein biosynthesis > aminoacyl-tRNA synthetase activities > glutamyl-tRNA-dependent amidotransferase complex

Genes assigned to this bin (1):
- ATR0787G095
